# Arginine and proline metabolism - Paralcaligenes sp. KSB-10
KEGG pathway park00330
Organism: Paralcaligenes sp. KSB-10 (Prokaryotes > Bacteria > Betaproteobacteria > Paralcaligenes)
The steps and any description are KEGG's general ones. This genome's genes are matched to them by orthology.
Class: Metabolism > Amino acid metabolism

Proline biosynthesis, glutamate => proline (module M00015, complete in this genome)
1) L-Glutamate => L-Glutamyl 5-phosphate. ATP + L-Glutamate <=> ADP + L-Glutamyl 5-phosphate (R00239, EC 2.7.2.11). Catalysed by glutamate 5-kinase: proB (LSG25_12080).
2) L-Glutamyl 5-phosphate => L-Glutamate 5-semialdehyde. L-Glutamate 5-semialdehyde + Orthophosphate + NADP+ <=> L-Glutamyl 5-phosphate + NADPH + H+ (R03313, EC 1.2.1.41). Catalysed by glutamate-5-semialdehyde dehydrogenase: LSG25_06210.
3) L-Glutamate 5-semialdehyde <=> (S)-1-Pyrroline-5-carboxylate. L-Glutamate 5-semialdehyde <=> (S)-1-Pyrroline-5-carboxylate + H2O (R03314). Non-enzymatic.
4) (S)-1-Pyrroline-5-carboxylate <=> L-Proline. L-Proline + NADP+ <=> (S)-1-Pyrroline-5-carboxylate + NADPH + H+ (R01251, EC 1.5.1.2). Catalysed by pyrroline-5-carboxylate reductase: proC (LSG25_02185).

Proline degradation, proline => glutamate (module M00970, complete in this genome)
1) L-Proline => (S)-1-Pyrroline-5-carboxylate. L-Proline + Quinone <=> (S)-1-Pyrroline-5-carboxylate + Hydroquinone (R01253, EC 1.5.5.2). Catalysed by RHH-type transcriptional regulator, proline utilization regulon repressor / proline dehydrogenase / delta 1-pyrroline-5-carboxylate dehydrogenase: putA (LSG25_00890).
2) (S)-1-Pyrroline-5-carboxylate <=> L-Glutamate 5-semialdehyde. L-Glutamate 5-semialdehyde <=> (S)-1-Pyrroline-5-carboxylate + H2O (R03314). Non-enzymatic.
3) L-Glutamate 5-semialdehyde => L-Glutamate. L-Glutamate 5-semialdehyde + NADP+ + H2O <=> L-Glutamate + NADPH + H+ (R13148, EC 1.2.1.88). Catalysed by RHH-type transcriptional regulator, proline utilization regulon repressor / proline dehydrogenase / delta 1-pyrroline-5-carboxylate dehydrogenase: putA.

Polyamine biosynthesis, arginine => agmatine => putrescine => spermidine (module M00133, partly present)
1) L-Arginine => Agmatine. L-Arginine <=> Agmatine + CO2 (R00566, EC 4.1.1.19). Catalysed by arginine decarboxylase: LSG25_19205.
2) Agmatine => Putrescine. Agmatine + H2O <=> Putrescine + Urea (R01157, EC 3.5.3.11). Catalysed by agmatinase: LSG25_13935.
3) New starting compound: S-Adenosyl-L-methionine => S-Adenosylmethioninamine. Reaction R00178. No gene is listed for this step.
4) S-Adenosylmethioninamine + Putrescine => Spermidine. Reaction R01920. No gene is listed for this step.

Further reactions
* N4-Acetylaminobutanal => 4-Acetamidobutanoate. N4-Acetylaminobutanal + NAD+ + H2O <=> 4-Acetamidobutanoate + NADH + H+ (R05050, EC 1.2.1.3). Catalysed by aldehyde dehydrogenase (NAD+): LSG25_10700.
* gamma-L-Glutamylputrescine => gamma-Glutamyl-gamma-aminobutyraldehyde. gamma-L-Glutamylputrescine + H2O + Oxygen <=> gamma-Glutamyl-gamma-aminobutyraldehyde + Ammonia + Hydrogen peroxide (R07415, EC 1.4.3.-). Catalysed by gamma-glutamylputrescine oxidase: LSG25_00290.
* (S)-1-Pyrroline-5-carboxylate <=> L-Proline. L-Proline + NAD+ <=> (S)-1-Pyrroline-5-carboxylate + NADH + H+ (R01248, EC 1.5.1.2). Catalysed by pyrroline-5-carboxylate reductase: proC.
* L-Arginine => L-Ornithine. L-Arginine + H2O <=> L-Ornithine + Urea (R00551, EC 3.5.3.1). Catalysed by arginase: rocF (LSG25_08500).
* Octopine => L-Arginine. Octopine + H2O + Acceptor <=> L-Arginine + Pyruvate + Reduced acceptor (R12707). Catalysed by octopine oxidase subunit A: LSG25_18770; octopine oxidase subunit B: LSG25_18780.
* 4-Aminobutyraldehyde => 4-Aminobutanoate. 4-Aminobutyraldehyde + NADP+ + H2O <=> 4-Aminobutanoate + NADPH + H+ (R01986, EC 1.2.1.3). Catalysed by aldehyde dehydrogenase (NAD+): LSG25_10700.
* 4-Aminobutyraldehyde => 4-Aminobutanoate. 4-Aminobutyraldehyde + NAD+ + H2O <=> 4-Aminobutanoate + NADH + H+ (R02549, EC 1.2.1.3). Catalysed by aldehyde dehydrogenase (NAD+): LSG25_10700.
* Creatinine => N-Methylhydantoin. Creatinine + H2O <=> N-Methylhydantoin + Ammonia (R02922, EC 3.5.4.21). Catalysed by cytosine/creatinine deaminase: LSG25_04740.
* N-Methylhydantoin <=> N-Carbamoylsarcosine. ATP + N-Methylhydantoin + 2 H2O <=> ADP + Orthophosphate + N-Carbamoylsarcosine (R03187, EC 3.5.2.14). Catalysed by N-methylhydantoinase A: LSG25_05815, LSG25_17995, LSG25_19175, LSG25_00300; N-methylhydantoinase B: LSG25_05810, LSG25_17990, LSG25_19170, LSG25_00295.
* L-Glutamate 5-semialdehyde => L-Glutamate. L-Glutamate 5-semialdehyde + NAD+ + H2O <=> L-Glutamate + NADH + H+ (R00245, EC 1.2.1.88). Catalysed by RHH-type transcriptional regulator, proline utilization regulon repressor / proline dehydrogenase / delta 1-pyrroline-5-carboxylate dehydrogenase: putA.
* (S)-1-Pyrroline-5-carboxylate => L-Glutamate. (S)-1-Pyrroline-5-carboxylate + NAD+ + 2 H2O <=> L-Glutamate + NADH + H+ (R00707, EC 1.2.1.88). Catalysed by RHH-type transcriptional regulator, proline utilization regulon repressor / proline dehydrogenase / delta 1-pyrroline-5-carboxylate dehydrogenase: putA.
* L-1-Pyrroline-3-hydroxy-5-carboxylate => Hydroxyproline. Hydroxyproline + NAD+ <=> L-1-Pyrroline-3-hydroxy-5-carboxylate + NADH + H+ (R03291, EC 1.5.1.2). Catalysed by pyrroline-5-carboxylate reductase: proC.
* L-1-Pyrroline-3-hydroxy-5-carboxylate => Hydroxyproline. Hydroxyproline + NADP+ <=> L-1-Pyrroline-3-hydroxy-5-carboxylate + NADPH + H+ (R03293, EC 1.5.1.2). Catalysed by pyrroline-5-carboxylate reductase: proC.
* L-4-Hydroxyglutamate semialdehyde => L-erythro-4-Hydroxyglutamate. L-erythro-4-Hydroxyglutamate + NADH + H+ <=> L-4-Hydroxyglutamate semialdehyde + NAD+ + H2O (R05051, EC 1.2.1.88). Catalysed by RHH-type transcriptional regulator, proline utilization regulon repressor / proline dehydrogenase / delta 1-pyrroline-5-carboxylate dehydrogenase: putA.
* L-erythro-4-Hydroxyglutamate => (4R)-4-Hydroxy-2-oxoglutarate. D-Aspartate + (4R)-4-Hydroxy-2-oxoglutarate <=> Oxaloacetate + L-erythro-4-Hydroxyglutamate (R05053, EC 2.6.1.21). Catalysed by D-alanine transaminase: LSG25_14135.
* L-1-Pyrroline-3-hydroxy-5-carboxylate => L-erythro-4-Hydroxyglutamate. L-1-Pyrroline-3-hydroxy-5-carboxylate + NAD+ + 2 H2O <=> L-erythro-4-Hydroxyglutamate + NADH + H+ (R04444, EC 1.2.1.88). Catalysed by RHH-type transcriptional regulator, proline utilization regulon repressor / proline dehydrogenase / delta 1-pyrroline-5-carboxylate dehydrogenase: putA.
* L-1-Pyrroline-3-hydroxy-5-carboxylate => L-erythro-4-Hydroxyglutamate. L-1-Pyrroline-3-hydroxy-5-carboxylate + NADP+ + 2 H2O <=> L-erythro-4-Hydroxyglutamate + NADPH + H+ (R04445, EC 1.2.1.88). Catalysed by RHH-type transcriptional regulator, proline utilization regulon repressor / proline dehydrogenase / delta 1-pyrroline-5-carboxylate dehydrogenase: putA.
* 1-Pyrroline-2-carboxylate => L-Proline. L-Proline + NAD+ <=> 1-Pyrroline-2-carboxylate + NADH + H+ (R01246, EC 1.5.1.1). Catalysed by 1-piperideine-2-carboxylate/1-pyrroline-2-carboxylate reductase [NAD(P)H]: LSG25_19450.
* 1-Pyrroline-2-carboxylate => L-Proline. L-Proline + NADP+ <=> 1-Pyrroline-2-carboxylate + NADPH + H+ (R01249, EC 1.5.1.1). Catalysed by 1-piperideine-2-carboxylate/1-pyrroline-2-carboxylate reductase [NAD(P)H]: LSG25_19450.
* L-Ornithine <=> L-Proline. L-Ornithine <=> L-Proline + Ammonia (R00671, EC 4.3.1.12). Catalysed by ornithine cyclodeaminase: LSG25_08505.
* Peptide => L-Proline. Peptide + H2O <=> L-Proline + Peptide (R00135, EC 3.4.11.5). Catalysed by proline iminopeptidase: pip (LSG25_19105).

Modules complete in this genome
* Proline biosynthesis, glutamate => proline (M00015)
* Proline degradation, proline => glutamate (M00970)
